Organism: Candidatus Chryseobacterium massiliense. Proteins placed by automatic annotation (unreviewed entries).

Sub-pathway: L-valine from pyruvate
Step 1 of 4: acetolactate synthase (EC 2.2.1.6). Genes: ilvB (DRF68_08075, A0A3D9BBL3), ilvN (DRF68_08070, A0A3D9BC32)
  2 pyruvate + H(+) = (2S)-2-acetolactate + CO2 [RHEA:25249]
Step 2 of 4: ketol-acid reductoisomerase (NADP(+)) (EC 1.1.1.86); ketol-acid reductoisomerase [NAD(P)(+)] (EC 1.1.1.383). Genes: ilvC (DRF68_08065, A0A3D9BC43)
  (2R)-2,3-dihydroxy-3-methylbutanoate + NADP(+) = (2S)-2-acetolactate + NADPH + H(+) [RHEA:22068]
  (2R,3R)-2,3-dihydroxy-3-methylpentanoate + NADP(+) = (S)-2-ethyl-2-hydroxy-3-oxobutanoate + NADPH + H(+) [RHEA:13493]
Step 3 of 4: dihydroxy-acid dehydratase (EC 4.2.1.9). Genes: ilvD (DRF68_08080, A0A3D9BBY3)
  (2R)-2,3-dihydroxy-3-methylbutanoate = 3-methyl-2-oxobutanoate + H2O [RHEA:24809]
  (2R,3R)-2,3-dihydroxy-3-methylpentanoate = (S)-3-methyl-2-oxopentanoate + H2O [RHEA:27694]
Step 4 of 4: branched-chain-amino-acid transaminase (EC 2.6.1.42). Genes: DRF68_18810 (A0A3D9AJ08), ilvE (DRF68_08085, A0A3D9BBJ8)
  L-leucine + 2-oxoglutarate = 4-methyl-2-oxopentanoate + L-glutamate [RHEA:18321]
  L-valine + 2-oxoglutarate = 3-methyl-2-oxobutanoate + L-glutamate [RHEA:24813]
  L-isoleucine + 2-oxoglutarate = (S)-3-methyl-2-oxopentanoate + L-glutamate [RHEA:24801]

Pathway: L-valine biosynthesis (amino-acid biosynthesis) in Candidatus Chryseobacterium massiliense.
